Carotenoid biosynthesis - Halomicrobium mukohataei
KEGG pathway hmu00906
Organism: Halomicrobium mukohataei (Prokaryotes > Archaea > Methanobacteriota > Halomicrobium)
Genes are placed on KEGG's reference pathway by orthology. The organism may not use every step.
Class: Metabolism > Metabolism of terpenoids and polyketides

## Bacterioruberin biosynthesis, archaea, lycopene => bacterioruberin (module M01041, complete in this genome)
1) Lycopene => Dihydroisopentenyldehydrorhodopin. Dimethylallyl diphosphate + Lycopene + H2O <=> Dihydroisopentenyldehydrorhodopin + Diphosphate (R12285, EC 2.5.1.150). Catalysed by lycopene elongase/hydratase (dihydrobisanhydrobacterioruberin-forming): Hmuk_1361.
2) Dihydroisopentenyldehydrorhodopin => Isopentenyldehydrorhodopin. Dihydroisopentenyldehydrorhodopin + Acceptor <=> Isopentenyldehydrorhodopin + Reduced acceptor (R12708, EC 1.3.99.37). Catalysed by 1-hydroxy-2-isopentenylcarotenoid 3,4-desaturase: Hmuk_1360, Hmuk_1684.
3) Isopentenyldehydrorhodopin => Dihydrobisanhydrobacterioruberin. Dimethylallyl diphosphate + Isopentenyldehydrorhodopin + H2O <=> Dihydrobisanhydrobacterioruberin + Diphosphate (R12286, EC 2.5.1.150). Catalysed by lycopene elongase/hydratase (dihydrobisanhydrobacterioruberin-forming): Hmuk_1361.
4) Dihydrobisanhydrobacterioruberin => Bisanhydrobacterioruberin. Dihydrobisanhydrobacterioruberin + Acceptor <=> Bisanhydrobacterioruberin + Reduced acceptor (R12709, EC 1.3.99.37). Catalysed by 1-hydroxy-2-isopentenylcarotenoid 3,4-desaturase: Hmuk_1360, Hmuk_1684.
5) Bisanhydrobacterioruberin => Monoanhydrobacterioruberin. Monoanhydrobacterioruberin <=> Bisanhydrobacterioruberin + H2O (R12712, EC 4.2.1.161). Catalysed by bisanhydrobacterioruberin hydratase: Hmuk_1362.
6) Monoanhydrobacterioruberin => Bacterioruberin. Bacterioruberin <=> Monoanhydrobacterioruberin + H2O (R12711, EC 4.2.1.161). Catalysed by bisanhydrobacterioruberin hydratase: Hmuk_1362.

## Zeaxanthin biosynthesis, lycopene => beta-carotene => zeaxanthin (module M01045, partly present)
1) Lycopene <=> gamma-Carotene (R05341, EC 5.5.1.19). Catalysed by lycopene beta-cyclase: Hmuk_1284.
2) gamma-Carotene <=> beta-Carotene (R03824, EC 5.5.1.19). Catalysed by lycopene beta-cyclase: Hmuk_1284.
3) beta-Carotene => beta-Cryptoxanthin. Reaction R07558. No gene is listed for this step.
4) beta-Cryptoxanthin => Zeaxanthin. Reaction R07559. No gene is listed for this step.

## Further reactions
- Geranylgeranyl diphosphate => Prephytoene diphosphate. 2 Geranylgeranyl diphosphate <=> Diphosphate + Prephytoene diphosphate (R02065, EC 2.5.1.32). Catalysed by 15-cis-phytoene synthase: Hmuk_0276.
- Prephytoene diphosphate => 15-cis-Phytoene. Prephytoene diphosphate <=> Diphosphate + 15-cis-Phytoene (R04218, EC 2.5.1.32). Catalysed by 15-cis-phytoene synthase: Hmuk_0276.
- Prephytoene diphosphate => 15-cis-Phytoene. Prephytoene diphosphate <=> all-trans-Phytoene + Diphosphate (R07270, EC 2.5.1.32). Catalysed by 15-cis-phytoene synthase: Hmuk_0276.

## Modules complete in this genome
- Bacterioruberin biosynthesis, archaea, lycopene => bacterioruberin (M01041)
